# Fluorobenzoate degradation - Shewanella chilikensis
KEGG pathway schk00364
Organism: Shewanella chilikensis (Prokaryotes > Bacteria > other Gammaproteobacteria > Shewanella)
The steps and any description are KEGG's general ones. This genome's genes are matched to them by orthology.
Class: Metabolism > Xenobiotics biodegradation and metabolism

Reactions
5-Fluoromuconolactone => 2-Maleylacetate. 5-Fluoromuconolactone + H2O <=> 2-Maleylacetate + Hydrofluoric acid (R08120, EC 3.1.1.45). Catalysed by carboxymethylenebutenolidase: GII14_18155.
4-Fluoromuconolactone => 2-Maleylacetate. 4-Fluoromuconolactone + H2O <=> 2-Maleylacetate + Hydrofluoric acid (R08121, EC 3.1.1.45). Catalysed by carboxymethylenebutenolidase: GII14_18155.
